Organism: archaeon bin1429, genome GCA_020343435.1 (Other_Archaea); 2 of 8 orthologous groups of one pathway present.

- PgsA, Phosphatidylglycerophosphate synthase (COG0558; EC 2.7.8.5): JSW08_03980 (UCD20901.1, 291 aa)
  a CDP-1,2-diacyl-sn-glycerol + sn-glycerol 3-phosphate = a 1,2-diacyl-sn-glycero-3-phospho-(1'-sn-glycero-3'-phosphate) + CMP + H(+)
- PgpB, Membrane-associated phospholipid phosphatase (COG0671; EC 3.1.3.27): JSW08_03175 (UCD20750.1, 173 aa)
  a 1,2-diacyl-sn-glycero-3-phospho-(1'-sn-glycero-3'-phosphate) + H2O = a 1,2-diacyl-sn-glycero-3-phospho-(1'-sn-glycerol) + phosphate
Not found in this genome: PlsB (COG2937), PlsC (COG0204), CdsA (COG0575), Cls (COG1502), Psd (COG0688), PgpA (COG1267)

Pathway or system: Phospholipid biosynthesis.
